Organism: Acanthochromis polyacanthus. Proteins placed by automatic annotation (unreviewed entries).

Sub-pathway: AMP from IMP
Step 1 of 2: adenylosuccinate synthase (EC 6.3.4.4). Genes: ENSAPOG00000012465.1 (A0A3Q1EYT2), ADSSL1 (A0A3Q1F0S9), ENSAPOG00000004654.1 (A0A3Q1G2L4), ADSS (A0A3Q1G3D1)
  IMP + L-aspartate + GTP = N(6)-(1,2-dicarboxyethyl)-AMP + GDP + phosphate + 2 H(+) [RHEA:15753]
Step 2 of 2: adenylosuccinate lyase (EC 4.3.2.2). Genes: ENSAPOG00000007080.1 (A0A3Q1EN73)
  N(6)-(1,2-dicarboxyethyl)-AMP = fumarate + AMP [RHEA:16853]
  (2S)-2-[5-amino-1-(5-phospho-beta-D-ribosyl)imidazole-4-carboxamido]succinate = 5-amino-1-(5-phospho-beta-D-ribosyl)imidazole-4-carboxamide + fumarate [RHEA:23920]
Step 2 of 2: adenylosuccinate lyase (EC 4.3.2.2). Genes: ENSAPOG00000007080.1 (A0A3Q1FEC4)
  (2S)-2-[5-amino-1-(5-phospho-beta-D-ribosyl)imidazole-4-carboxamido]succinate = 5-amino-1-(5-phospho-beta-D-ribosyl)imidazole-4-carboxamide + fumarate [RHEA:23920]
  N(6)-(1,2-dicarboxyethyl)-AMP = fumarate + AMP [RHEA:16853]

Pathway: AMP biosynthesis via de novo pathway (purine metabolism) in Acanthochromis polyacanthus.
